# Pantothenate and CoA biosynthesis - Vibrio qinghaiensis
KEGG pathway vqi00770
Organism: Vibrio qinghaiensis (Prokaryotes > Bacteria > other Gammaproteobacteria > Vibrio)
Derived from the reference map by orthology, which does not show that the pathway is active here.
Class: Metabolism > Metabolism of cofactors and vitamins

Coenzyme A biosynthesis, pantothenate => CoA (module M00120, complete in this genome)
1. Pantothenate => D-4'-Phosphopantothenate. ATP + Pantothenate <=> ADP + D-4'-Phosphopantothenate (R03018, EC 2.7.1.33). Catalysed by type I pantothenate kinase: CCZ37_00985.
2. D-4'-Phosphopantothenate => (R)-4'-Phosphopantothenoyl-L-cysteine. CTP + D-4'-Phosphopantothenate + L-Cysteine <=> CMP + Diphosphate + (R)-4'-Phosphopantothenoyl-L-cysteine (R04231, EC 6.3.2.5). Catalysed by phosphopantothenoylcysteine decarboxylase / phosphopantothenate---cysteine ligase: coaBC (CCZ37_12620).
3. (R)-4'-Phosphopantothenoyl-L-cysteine => Pantetheine 4'-phosphate. (R)-4'-Phosphopantothenoyl-L-cysteine <=> Pantetheine 4'-phosphate + CO2 (R03269, EC 4.1.1.36). Catalysed by phosphopantothenoylcysteine decarboxylase / phosphopantothenate---cysteine ligase: coaBC.
4. Pantetheine 4'-phosphate <=> Dephospho-CoA. ATP + Pantetheine 4'-phosphate <=> Diphosphate + Dephospho-CoA (R03035, EC 2.7.7.3). Catalysed by pantetheine-phosphate adenylyltransferase: CCZ37_12585.
5. Dephospho-CoA => CoA. ATP + Dephospho-CoA <=> ADP + CoA (R00130, EC 2.7.1.24). Catalysed by dephospho-CoA kinase: CCZ37_02395.

Pantothenate biosynthesis, valine/L-aspartate => pantothenate (module M00119, partly present)
1. L-Valine <=> 3-Methyl-2-oxobutanoic acid. L-Valine + 2-Oxoglutarate <=> 3-Methyl-2-oxobutanoic acid + L-Glutamate (R01214, EC 2.6.1.42). Catalysed by branched-chain amino acid aminotransferase: CCZ37_00090.
2. 3-Methyl-2-oxobutanoic acid => 2-Dehydropantoate. 5,10-Methylenetetrahydrofolate + 3-Methyl-2-oxobutanoic acid + H2O <=> Tetrahydrofolate + 2-Dehydropantoate (R01226, EC 2.1.2.11). Catalysed by 3-methyl-2-oxobutanoate hydroxymethyltransferase: panB (CCZ37_02510).
3. 2-Dehydropantoate <=> (R)-Pantoate. (R)-Pantoate + NADP+ <=> 2-Dehydropantoate + NADPH + H+ (R02472, EC 1.1.1.169). Catalysed by 2-dehydropantoate 2-reductase: CCZ37_10125.
4. New starting compound: L-Aspartate => beta-Alanine. L-Aspartate <=> beta-Alanine + CO2 (R00489, EC 4.1.1.11). Catalysed by aspartate 1-decarboxylase: CCZ37_07745.
5. (R)-Pantoate + beta-Alanine => Pantothenate. ATP + (R)-Pantoate + beta-Alanine <=> AMP + Diphosphate + Pantothenate (R02473, EC 6.3.2.1). Catalysed by pantoate--beta-alanine ligase: CCZ37_02505.

Further reactions
  Pantetheine 4'-phosphate <=> Dephospho-CoA. Dephospho-CoA + H2O <=> Pantetheine 4'-phosphate + AMP (R03036, EC 3.6.1.9). Catalysed by nucleoside triphosphate diphosphatase: CCZ37_10735.
  CoA + Apo-[acyl-carrier protein] => Acyl-carrier protein + Adenosine 3',5'-bisphosphate. CoA + Apo-[acyl-carrier protein] <=> Adenosine 3',5'-bisphosphate + Acyl-carrier protein (R01625, EC 2.7.8.7). Catalysed by holo-[acyl-carrier protein] synthase: CCZ37_10755.
  Pyruvate => (S)-2-Acetolactate. (S)-2-Acetolactate + CO2 <=> 2 Pyruvate (R00226, EC 2.2.1.6). Catalysed by acetolactate synthase I/II/III large subunit: CCZ37_00100, ilvB (CCZ37_10885), alsS (CCZ37_13985); acetolactate synthase I/III small subunit: CCZ37_10880; acetolactate synthase II small subunit: CCZ37_00095.
  (S)-2-Acetolactate => (R)-2,3-Dihydroxy-3-methylbutanoate. (R)-2,3-Dihydroxy-3-methylbutanoate + NADP+ <=> (S)-2-Acetolactate + NADPH + H+ (R04439, EC 1.1.1.86). Catalysed by ketol-acid reductoisomerase: CCZ37_12935.
  (R)-2,3-Dihydroxy-3-methylbutanoate => 3-Methyl-2-oxobutanoic acid. (R)-2,3-Dihydroxy-3-methylbutanoate <=> 3-Methyl-2-oxobutanoic acid + H2O (R04441, EC 4.2.1.9). Catalysed by dihydroxy-acid dehydratase: CCZ37_00085.
  Pantetheine => Pantetheine 4'-phosphate. ATP + Pantetheine <=> ADP + Pantetheine 4'-phosphate (R02971, EC 2.7.1.33). Catalysed by type I pantothenate kinase: CCZ37_00985.
  N-((R)-Pantothenoyl)-L-cysteine => (R)-4'-Phosphopantothenoyl-L-cysteine. ATP + N-((R)-Pantothenoyl)-L-cysteine <=> ADP + (R)-4'-Phosphopantothenoyl-L-cysteine (R04391, EC 2.7.1.33). Catalysed by type I pantothenate kinase: CCZ37_00985.

Modules complete in this genome
  Valine/isoleucine biosynthesis, pyruvate => valine / 2-oxobutanoate => isoleucine (M00019)
  Coenzyme A biosynthesis, pantothenate => CoA (M00120)
